Organism: Solanum lycopersicum
Source: MapMan bin assignment (MapMan store resource 539)

Genes assigned to this bin (4):
LOC101250214 LOC101263990 LOC101268855 Solyc06g071130

MapMan bin: Protein homeostasis > ubiquitin-proteasome system > ubiquitin-fold protein conjugation > ubiquitin conjugation (ubiquitylation) > ubiquitin-ligase E3 activities > RING-domain E3 ligase activities > E3 ubiquitin ligase (HRZ/BTS/BTSL)
Identifier: 19.2.2.1.4.3.13
Parent bin: Protein homeostasis > ubiquitin-proteasome system > ubiquitin-fold protein conjugation > ubiquitin conjugation (ubiquitylation) > ubiquitin-ligase E3 activities > RING-domain E3 ligase activities
